Tetrahydrofolate biosynthesis in Tuber borchii

Class: Cofactor biosynthesis. Proteins placed by automatic annotation (unreviewed entries).

Sub-pathway: 4-aminobenzoate from chorismate
Step 1 of 2: aminodeoxychorismate synthase (EC 2.6.1.85). Genes: B9Z19DRAFT_1064449 (A0A2T6ZUM9)
  chorismate + L-glutamine = 4-amino-4-deoxychorismate + L-glutamate [RHEA:11672]

Sub-pathway: 7,8-dihydrofolate from 2-amino-4-hydroxy-6-hydroxymethyl-7,8-dihydropteridine diphosphate and 4-aminobenzoate
Step 1 of 2: dihydropteroate synthase (EC 2.5.1.15); 2-amino-4-hydroxy-6-hydroxymethyldihydropteridine diphosphokinase (EC 2.7.6.3); dihydroneopterin aldolase (EC 4.1.2.25). Genes: B9Z19DRAFT_971139 (A0A2T7A1R5)
  (7,8-dihydropterin-6-yl)methyl diphosphate + 4-aminobenzoate = 7,8-dihydropteroate + diphosphate [RHEA:19949]
  6-hydroxymethyl-7,8-dihydropterin + ATP = (7,8-dihydropterin-6-yl)methyl diphosphate + AMP + H(+) [RHEA:11412]
  7,8-dihydroneopterin = 6-hydroxymethyl-7,8-dihydropterin + glycolaldehyde [RHEA:10540]

Not placed at a step:
Other members. Genes: B9Z19DRAFT_993251 (A0A2T6ZJT1), B9Z19DRAFT_1115512 (A0A2T6ZP52)
